phosphatidylcholine biosynthesis IV

Organism: Cannabis sativa Purple Kush
Source: Csativa_pkCyc enzyme list, placed on PMN pathways by enzyme name (computationally predicted pathway/genome database)

Identifier: PWY4FS-4
Pathway class: Phosphatidylcholine Biosynthesis
Evidence in the reference record: experimental
References: PMID 7998981, 16666464, 16666397

Summary (from the reference record of this pathway):
Phosphatidylcholine is one of the major constituents of membrane phospholipids (see superpathway of phospholipid biosynthesis II (plants)). The phosphatidylcholine biosynthetic pathways vary among different organisms. There are at least four alternative routes have been reported in plants. Two additional routes were reported in animals[PMID 438165] and bacteria[PMID 10858449]. 1) The Kennedy pathway (phosphatidylcholine biosynthesis I) depends on choline kinase and on the availability of choline. 2) The second pathway (phosphatidylcholine biosynthesis II) depends on three consecutive N-methylation steps that are carried out on phospho-bases, phosphoethanolamine, phospho-N-methylethanolamine, and phospho-N-dimethylethanolamine. 3) The third pathway (phosphatidylcholine biosynthesis IV) depends on an initial N-methylation with phospho-base phosphoethanolamine, and followed by two downstream N-methylations on phosphatidyl-bases, phosphatidyl-N-methylethanolamine and phosphatidyl-N-dimethylethanolamine. In plants, phosphatidyl-N-methylethanolamine is believed to be derived from CDP-methylethanolamine, whereas in animals, it is a direct methylation product from phosphatidylethanolamine[PMID 438165]. 4) The forth pathway (depicted here) depends on two N-methylations with phospho-base phosphoethanolamine and phospho-N-methylethanolamine, followed by a downstream N-methylation on phosphatidyl-base phosphatidyl-N-dimethylethanolamine. Radio tracer experiments with crude cell extracts suggested such a pathway in carrot[PMID 16666464] and in olive[PMID 7998981].

Steps:
1. S-adenosyl-L-methionine + O-phosphoethanolamine => H+ + S-adenosyl-L-homocysteine + N-methylethanolamine phosphate (EC 2.1.1.103; 2.1.1.103-RXN)
   enzyme: phosphoethanolamine N-methyltransferase, encoded by PK26805.1, PK28696.1, PK04495.1, PK15470.1, PK11817.1, PK21749.1, PK17299.1, PK18769.1
2. S-adenosyl-L-methionine + N-methylethanolamine phosphate => H+ + N-dimethylethanolamine phosphate + S-adenosyl-L-homocysteine (EC 2.1.1.103; RXN-5642)
   no enzyme is linked to this step in the database
3. H+ + N-dimethylethanolamine phosphate + CTP => CDP-N-dimethylethanolamine + diphosphate (EC 2.7.7; RXN4FS-3)
   no enzyme is linked to this step in the database
4. CDP-N-dimethylethanolamine + a 1,2-diacyl-sn-glycerol => a phosphatidyl-N-dimethylethanolamine + CMP + H+ (EC 2.7.8; RXN4FS-4)
   no enzyme is linked to this step in the database
5. S-adenosyl-L-methionine + a phosphatidyl-N-dimethylethanolamine => a phosphatidylcholine + S-adenosyl-L-homocysteine + H+ (EC 2.1.1.71; RXN4FS-2)
   no enzyme is linked to this step in the database

Genes (8): PK26805.1, PK28696.1, PK04495.1, PK15470.1, PK11817.1, PK21749.1, PK17299.1, PK18769.1
